Betaine biosynthesis via choline pathway in Phellinidium pouzarii

Class: Amine and polyamine biosynthesis. Proteins placed by automatic annotation (unreviewed entries).

Sub-pathway: betaine aldehyde from choline (monooxygenase route)
Step 1 of 1: choline monooxygenase (EC 1.14.15.7). Genes: EW145_g4449 (A0A4S4L4W6), EW145_g4448 (A0A4S4L8D2)
  choline + 2 reduced [2Fe-2S]-[ferredoxin] + O2 + 2 H(+) = betaine aldehyde hydrate + 2 oxidized [2Fe-2S]-[ferredoxin] + H2O [RHEA:17769]
